Nitrate reduction (assimilation) in Tsukamurella asaccharolytica

Class: Nitrogen metabolism. Proteins placed by automatic annotation (unreviewed entries).

Member: assimilatory sulfite reductase (ferredoxin) (EC 1.8.7.1). Genes: nirB (FK529_15055, A0A5C5R5Z6)
  hydrogen sulfide + 6 oxidized [2Fe-2S]-[ferredoxin] + 3 H2O = sulfite + 6 reduced [2Fe-2S]-[ferredoxin] + 7 H(+) [RHEA:23132]
